L-proline biosynthesis in Chroogloeocystis siderophila 5.2 s.c.1

Class: Amino-acid biosynthesis. Proteins placed by automatic annotation (unreviewed entries).

Sub-pathway: L-glutamate 5-semialdehyde from L-glutamate
Step 1 of 2: glutamate 5-kinase (EC 2.7.2.11). Genes: proB (NIES1031_08730, A0A1U7HUV7)
  L-glutamate + ATP = L-glutamyl 5-phosphate + ADP [RHEA:14877]
Step 2 of 2: glutamate-5-semialdehyde dehydrogenase (EC 1.2.1.41). Genes: proA (NIES1031_18320, A0A1U7HIL2), proA (NIES1031_01590, A0A1U7I0K6)
  L-glutamate 5-semialdehyde + phosphate + NADP(+) = L-glutamyl 5-phosphate + NADPH + H(+) [RHEA:19541]

Sub-pathway: L-proline from L-glutamate 5-semialdehyde
Step 1 of 1: pyrroline-5-carboxylate reductase (EC 1.5.1.2). Genes: proC (NIES1031_02860, A0A1U7HZC6)
  L-proline + NAD(+) = (S)-1-pyrroline-5-carboxylate + NADH + 2 H(+) [RHEA:14105]
  L-proline + NADP(+) = (S)-1-pyrroline-5-carboxylate + NADPH + 2 H(+) [RHEA:14109]
